Pentose phosphate pathway in Streptomyces tsukubensis

Class: Carbohydrate degradation. Proteins placed by automatic annotation (unreviewed entries).

Sub-pathway: D-ribose 5-phosphate from D-ribulose 5-phosphate (non-oxidative stage)
Step 1 of 1: ribose-5-phosphate isomerase (EC 5.3.1.6). Genes: rpiA (B1H18_01215, A0A1V4AFM4)
  aldehydo-D-ribose 5-phosphate = D-ribulose 5-phosphate [RHEA:14657]

Sub-pathway: D-glyceraldehyde 3-phosphate and beta-D-fructose 6-phosphate from D-ribose 5-phosphate and D-xylulose 5-phosphate (non-oxidative stage)
Step 2 of 3: transaldolase (EC 2.2.1.2). Genes: tal (B1H18_24790, A0A1V4A4E3)
  D-sedoheptulose 7-phosphate + D-glyceraldehyde 3-phosphate = D-erythrose 4-phosphate + beta-D-fructose 6-phosphate [RHEA:17053]

Sub-pathway: D-ribulose 5-phosphate from D-glucose 6-phosphate (oxidative stage)
Step 1 of 3: glucose-6-phosphate dehydrogenase (NADP(+)) (EC 1.1.1.49); glucose-6-phosphate dehydrogenase [NAD(P)(+)] (EC 1.1.1.363). Genes: zwf (B1H18_24785, A0A1V4A425)
  D-glucose 6-phosphate + NADP(+) = 6-phospho-D-glucono-1,5-lactone + NADPH + H(+) [RHEA:15841]
Step 2 of 3: 6-phosphogluconolactonase (EC 3.1.1.31). Genes: pgl (B1H18_24775, A0A1V4A4E0)
  6-phospho-D-glucono-1,5-lactone + H2O = 6-phospho-D-gluconate + H(+) [RHEA:12556]
Step 3 of 3: phosphogluconate dehydrogenase (NADP(+)-dependent, decarboxylating) (EC 1.1.1.44). Genes: B1H18_27005 (A0A1V4A361)
  6-phospho-D-gluconate + NADP(+) = D-ribulose 5-phosphate + CO2 + NADPH [RHEA:10116]
